Organism: Gossypium hirsutum
Source: MapMan bin assignment (PLAZA 5.0)

Large subunit gamma (6):
Gohir.A01G141400, Gohir.A03G141000, Gohir.A12G052100, Gohir.D01G132800, Gohir.D02G163900, Gohir.D12G050500

Large subunit beta (4):
Gohir.A08G184000, Gohir.D03G149700, Gohir.D08G202500, Gohir.A03G019300

Medium subunit mu (4):
Gohir.D02G159900, Gohir.A12G144500, Gohir.D12G149100, Gohir.A03G136700

Small subunit sigma (6):
Gohir.A03G169200, Gohir.A04G110600, Gohir.A12G012100, Gohir.D02G192400, Gohir.D04G150900, Gohir.D12G012500

MapMan bin: Vesicle trafficking > post-Golgi trafficking > clathrin coated vesicle (CCV) machinery > AP-1 trans-Golgi network cargo adaptor complex
Identifier: 22.3.1.2
Parent bin: Vesicle trafficking > post-Golgi trafficking > clathrin coated vesicle (CCV) machinery
Child terms with annotated genes: Vesicle trafficking > post-Golgi trafficking > clathrin coated vesicle (CCV) machinery > AP-1 trans-Golgi network cargo adaptor complex > large subunit gamma (AP1G) (6); Vesicle trafficking > post-Golgi trafficking > clathrin coated vesicle (CCV) machinery > AP-1 trans-Golgi network cargo adaptor complex > large subunit beta (AP1/2B) (4); Vesicle trafficking > post-Golgi trafficking > clathrin coated vesicle (CCV) machinery > AP-1 trans-Golgi network cargo adaptor complex > medium subunit mu (AP1M) (4); Vesicle trafficking > post-Golgi trafficking > clathrin coated vesicle (CCV) machinery > AP-1 trans-Golgi network cargo adaptor complex > small subunit sigma (AP1S) (6)
